Organism: Zoysia japonica ssp. nagirizaki
Source: MapMan bin assignment (PLAZA 5.0)

Subgroup 1 (17):
Zjn_sc00351.1.g00040.1.sm.mk, Zjn_sc00105.1.g01220.1.sm.mk, Zjn_sc00045.1.g03490.1.am.mkhc, Zjn_sc00007.1.g11820.1.sm.mkhc, Zjn_sc00004.1.g14230.1.sm.mk, Zjn_sc00068.1.g01050.1.sm.mkhc, Zjn_sc00045.1.g04180.1.sm.mk, Zjn_sc00068.1.g01470.1.sm.mkhc, Zjn_sc00034.1.g02350.1.sm.mkhc, Zjn_sc00022.1.g08190.1.am.mk, Zjn_sc00020.1.g05000.1.am.mkhc, Zjn_sc00004.1.g13120.1.sm.mkhc, Zjn_sc00008.1.g02530.1.sm.mkhc, Zjn_sc00056.1.g02530.1.am.mk, Zjn_sc00004.1.g01130.1.sm.mkhc, Zjn_sc00023.1.g06240.1.sm.mkhc, Zjn_sc00026.1.g00220.1.am.mkhc

Subgroup 2 (3):
Zjn_sc00002.1.g12380.1.sm.mk, Zjn_sc00043.1.g04820.1.sm.mk, Zjn_sc00112.1.g01060.1.am.mk

Subgroup 3 (23):
Zjn_sc00141.1.g00870.1.sm.mk, Zjn_sc02644.1.g00010.1.am.mk, Zjn_sc00053.1.g00790.1.am.mk, Zjn_sc03432.1.g00010.1.am.mk, Zjn_sc00022.1.g05270.1.am.mk, Zjn_sc00011.1.g00630.1.sm.mk, Zjn_sc00031.1.g01430.1.am.mk, Zjn_sc00005.1.g06230.1.am.mk, Zjn_sc00017.1.g05880.1.am.mk, Zjn_sc00071.1.g02530.1.am.mk, Zjn_sc00003.1.g14440.1.am.mk, Zjn_sc00102.1.g01110.1.sm.mk, Zjn_sc00002.1.g16520.1.am.mk, Zjn_sc00012.1.g02500.1.am.mk, Zjn_sc00027.1.g02710.1.sm.mk, Zjn_sc00004.1.g08130.1.am.mk, Zjn_sc00067.1.g01120.1.sm.mk, Zjn_sc00007.1.g08950.1.am.mk, Zjn_sc00028.1.g02150.1.am.mk, Zjn_sc00023.1.g01130.1.am.mk, Zjn_sc00011.1.g04110.1.sm.mk, Zjn_sc00029.1.g03010.1.sm.mk, Zjn_sc00024.1.g00990.1.am.mk

Subgroup 4 (4):
Zjn_sc00001.1.g00880.1.sm.mkhc Zjn_sc00008.1.g11040.1.sm.mkhc Zjn_sc00044.1.g04730.1.sm.mkhc Zjn_sc00001.1.g06740.1.sm.mkhc

Subgroup 5 (2):
Zjn_sc00023.1.g06550.1.sm.mk, Zjn_sc00034.1.g03600.1.sm.mkhc

MapMan bin: RNA biosynthesis > transcriptional regulation > B3  transcription factor superfamily
Identifier: 15.5.5
Parent bin: RNA biosynthesis > transcriptional regulation
Child terms with annotated genes: RNA biosynthesis > transcriptional regulation > B3  transcription factor superfamily > transcription factor (ARF) (17); RNA biosynthesis > transcriptional regulation > B3  transcription factor superfamily > transcription factor (REM) (3); RNA biosynthesis > transcriptional regulation > B3  transcription factor superfamily > transcription factor (RAV/NGATHA) (23); RNA biosynthesis > transcriptional regulation > B3  transcription factor superfamily > transcription factor (LAV-VAL) (4); RNA biosynthesis > transcriptional regulation > B3  transcription factor superfamily > transcription factor (LAV-ABI3) (2)
